Organism: Halomonas urumqiensis. Proteins placed by automatic annotation (unreviewed entries).

Sub-pathway: 1-deoxy-D-xylulose 5-phosphate from D-glyceraldehyde 3-phosphate and pyruvate
Step 1 of 1: 1-deoxy-D-xylulose-5-phosphate synthase (EC 2.2.1.7). Genes: dxs (C1H70_07185, A0A2N7UK81)
  D-glyceraldehyde 3-phosphate + pyruvate + H(+) = 1-deoxy-D-xylulose 5-phosphate + CO2 [RHEA:12605]

Pathway: 1-deoxy-D-xylulose 5-phosphate biosynthesis (metabolic intermediate biosynthesis) in Halomonas urumqiensis.
